2-deoxy-D-ribose 1-phosphate degradation in Clohesyomyces aquaticus

Class: Carbohydrate degradation. Proteins placed by automatic annotation (unreviewed entries).

Sub-pathway: D-glyceraldehyde 3-phosphate and acetaldehyde from 2-deoxy-alpha-D-ribose 1-phosphate
Step 2 of 2: deoxyribose-phosphate aldolase (EC 4.1.2.4). Genes: BCR34DRAFT_551615 (A0A1Y2AB71)
  2-deoxy-D-ribose 5-phosphate = D-glyceraldehyde 3-phosphate + acetaldehyde [RHEA:12821]
